Organism: Rivibacter subsaxonicus. Proteins placed by automatic annotation (unreviewed entries).

Member: 6-carboxytetrahydropterin synthase (EC 4.1.2.50). Genes: EV670_2775 (A0A4Q7VGB0)
  7,8-dihydroneopterin 3'-triphosphate + H2O = 6-carboxy-5,6,7,8-tetrahydropterin + triphosphate + acetaldehyde + 2 H(+) [RHEA:27966]
Member: 7-carboxy-7-deazaguanine synthase (EC 4.3.99.3). Genes: queE (EV670_2774, A0A4Q7VGA9)
  6-carboxy-5,6,7,8-tetrahydropterin + H(+) = 7-carboxy-7-carbaguanine + NH4(+) [RHEA:27974]
Member: 7-cyano-7-deazaguanine synthase (EC 6.3.4.20). Genes: queC (EV670_1312, A0A4Q7VVD0)
  7-carboxy-7-carbaguanine + NH4(+) + 2 ATP = 7-cyano-7-carbaguanine + 2 AMP + 2 diphosphate + 2 H(+) [RHEA:27982]

Pathway: 7-cyano-7-deazaguanine biosynthesis (purine metabolism) in Rivibacter subsaxonicus.
